RNA processing > messenger ribonucleoparticle (mRNP) export > TREX/THO mRNP trafficking complex
Oryza alta, MapMan bin assignment (PLAZA 5.0)

Identifier: 16.10.1
Parent bin: RNA processing > messenger ribonucleoparticle (mRNP) export
Child terms with annotated genes: RNA processing > messenger ribonucleoparticle (mRNP) export > TREX/THO mRNP trafficking complex > THO subcomplex (12); RNA processing > messenger ribonucleoparticle (mRNP) export > TREX/THO mRNP trafficking complex > mRNA export adaptor activities (14); RNA processing > messenger ribonucleoparticle (mRNP) export > TREX/THO mRNP trafficking complex > helicase (UAP56) (4); RNA processing > messenger ribonucleoparticle (mRNP) export > TREX/THO mRNP trafficking complex > UAP56-associated mRNA export factor (MOS11) (2); RNA processing > messenger ribonucleoparticle (mRNP) export > TREX/THO mRNP trafficking complex > regulatory mRNA export factor (SDE5) (5); RNA processing > messenger ribonucleoparticle (mRNP) export > TREX/THO mRNP trafficking complex > regulatory mRNA export factor (ZC11A) (6)

RNA processing > messenger ribonucleoparticle (mRNP) export > TREX/THO mRNP trafficking complex > THO subcomplex (12):
GWHGAZTO000065, GWHGAZTO006615, GWHGAZTO020969, GWHGAZTO021722, GWHGAZTO046807, GWHGAZTO050669, GWHGAZTO050992, GWHGAZTO058931, GWHGAZTO072581, GWHGAZTO093642, GWHGAZTO097151, GWHGAZTO097435

RNA processing > messenger ribonucleoparticle (mRNP) export > TREX/THO mRNP trafficking complex > mRNA export adaptor activities (14):
GWHGAZTO010032, GWHGAZTO065251, GWHGAZTO042733, GWHGAZTO094856, GWHGAZTO048569, GWHGAZTO001800, GWHGAZTO062277, GWHGAZTO090396, GWHGAZTO095164, GWHGAZTO023363, GWHGAZTO086691, GWHGAZTO037879, GWHGAZTO062263, GWHGAZTO048266

RNA processing > messenger ribonucleoparticle (mRNP) export > TREX/THO mRNP trafficking complex > helicase (UAP56) (4):
GWHGAZTO055696, GWHGAZTO003323, GWHGAZTO085392, GWHGAZTO036496

RNA processing > messenger ribonucleoparticle (mRNP) export > TREX/THO mRNP trafficking complex > UAP56-associated mRNA export factor (MOS11) (2):
- GWHGAZTO001853
- GWHGAZTO023428

RNA processing > messenger ribonucleoparticle (mRNP) export > TREX/THO mRNP trafficking complex > regulatory mRNA export factor (SDE5) (5):
- GWHGAZTO019718
- GWHGAZTO040529
- GWHGAZTO053976
- GWHGAZTO071385
- GWHGAZTO086961

RNA processing > messenger ribonucleoparticle (mRNP) export > TREX/THO mRNP trafficking complex > regulatory mRNA export factor (ZC11A) (6):
GWHGAZTO021570 GWHGAZTO032051 GWHGAZTO032990 GWHGAZTO046038 GWHGAZTO073192 GWHGAZTO082034
